Tricarboxylic acid cycle in Rhodococcus tukisamuensis

Class: Carbohydrate metabolism. Proteins placed by automatic annotation (unreviewed entries).

Sub-pathway: succinyl-CoA from 2-oxoglutarate (dehydrogenase route)
Step 1 of 1: dihydrolipoyllysine-residue succinyltransferase (EC 2.3.1.61); oxoglutarate dehydrogenase (succinyl-transferring) (EC 1.2.4.2); 2-hydroxy-3-oxoadipate synthase (EC 2.2.1.5); 2-oxoglutarate decarboxylase (EC 4.1.1.71). Genes: SAMN05444580_11650 (A0A1G7CJV3)
  N(6)-[(R)-dihydrolipoyl]-L-lysyl-[protein] + succinyl-CoA = N(6)-[(R)-S(8)-succinyldihydrolipoyl]-L-lysyl-[protein] + CoA [RHEA:15213]
  N(6)-[(R)-lipoyl]-L-lysyl-[protein] + 2-oxoglutarate + H(+) = N(6)-[(R)-S(8)-succinyldihydrolipoyl]-L-lysyl-[protein] + CO2 [RHEA:12188]
  glyoxylate + 2-oxoglutarate + H(+) = 2-hydroxy-3-oxoadipate + CO2 [RHEA:14341]
  2-oxoglutarate + H(+) = succinate semialdehyde + CO2 [RHEA:10524]

Sub-pathway: succinate from succinyl-CoA (ligase route)
Step 1 of 1: succinate--CoA ligase (ADP-forming) (EC 6.2.1.5); succinate--CoA ligase (GDP-forming) (EC 6.2.1.4). Genes: sucC (SAMN05444580_101893, A0A1G6PF88), sucD (SAMN05444580_101894, A0A1G6PHQ5)
  succinate + ATP + CoA = succinyl-CoA + ADP + phosphate [RHEA:17661]
  GTP + succinate + CoA = succinyl-CoA + GDP + phosphate [RHEA:22120]

Sub-pathway: fumarate from succinate (eukaryal route)
Step 1 of 1: succinate dehydrogenase (EC 1.3.5.1). Genes: SAMN05444580_10753 (A0A1G6Y762)
  a quinone + succinate = fumarate + a quinol [RHEA:40523]

Sub-pathway: (S)-malate from fumarate
Step 1 of 1: fumarate hydratase (EC 4.2.1.2). Genes: fumC (SAMN05444580_11197, A0A1G7ASF9)
  (S)-malate = fumarate + H2O [RHEA:12460]

Sub-pathway: oxaloacetate from (S)-malate (quinone route)
Step 1 of 1: malate dehydrogenase (quinone) (EC 1.1.5.4). Genes: mqo (SAMN05444580_102463, A0A1G6RGF2), mqo (SAMN05444580_103301, A0A1G6SWN1)
  (S)-malate + a quinone = a quinol + oxaloacetate [RHEA:46012]

Sub-pathway: isocitrate from oxaloacetate
Step 1 of 2: citrate synthase (unknown stereospecificity) (EC 2.3.3.16); citrate (Si)-synthase (EC 2.3.3.1). Genes: SAMN05444580_101811 (A0A1G6P9N3)
  oxaloacetate + acetyl-CoA + H2O = citrate + CoA + H(+) [RHEA:16845]
Step 2 of 2: aconitate hydratase (EC 4.2.1.3); 2-methylisocitrate dehydratase (EC 4.2.1.99). Genes: SAMN05444580_1045 (A0A1G6TZU3)
  citrate = D-threo-isocitrate [RHEA:10336]
  (2S,3R)-3-hydroxybutane-1,2,3-tricarboxylate = 2-methyl-cis-aconitate + H2O [RHEA:17941]

Not placed at a step:
Other members. Genes: SAMN05444580_101807 (A0A1G6P6X2)
